Proline degradation in Prosthecochloris aestuarii DSM 271

Genome GCF_000020625.1 (Chlorobiota); 1 of 2 orthologous groups present.

- AdhE, Succinate-semialdehyde dehydrogenase (COG1012; EC 1.2.1.16): PAES_RS09270 (WP_012506403.1, 457 aa), PAES_RS09575 (WP_012506463.1, 475 aa)
  (1) succinate semialdehyde + NADP(+) + H2O = succinate + NADPH + 2 H(+). (2) succinate semialdehyde + NAD(+) + H2O = succinate + NADH + 2 H(+)
Not found in this genome: PutA (COG0506)
